Reactions with no subsystem in Polycyclovorans algicola TG408
Subsystem of EMBL GEMs Polycyclovorans algicola TG408, a genome-scale metabolic model of Polycyclovorans algicola TG408. It holds 19 reactions and 16 genes.

1. Alcohol dehydrogenase (propanol) (ALCD3), EC 1.1.1.202
   NAD+ + 1-Propanol ⇌ H+ + NADH + Propanal  (cytosol)
   Genes: WP_029891479.1

2. Alcohol dehydrogenase (butanol) NADP depnedent (ALCD4y), EC 1.1.1, 1.1.1.-, 1.1.1.1
   NADP+ + Butanol → Butanal + H+ + NADPH  (cytosol)
   Genes: WP_029891479.1

3. Cysteine lyase (nadph) (CYSLY3)
   L-Cysteine + H+ + NADPH → L-Alanine + Hydrogen sulfide + NADP+  (cytosol)
   Genes: WP_052378429.1

4. Biomass reaction (Growth)
   0.000215957 10-Formyltetrahydrofolate + 0.497466 L-Alanine + 0.000215957 S-Adenosyl-L-methionine + 0.286451 L-Arginine + 0.233442 L-Asparagine + 0.233442 L-Aspartate + 52.4155 ATP + 0.00504062 Calcium + 0.00504062 Chloride + 0.000557809 CoA + 9.68419e-05 Co2+ + 0.129292 CTP + 0.000686609 Cu2+ + 0.0886878 L-Cysteine + 0.0253397 DATP + 0.0261638 DCTP + 0.0261638 DGTP + 0.0253397 DTTP + 0.000215957 FAD + 0.00650293 Fe2+ + 0.00756142 Fe3+ + 0.254849 L-Glutamine + 0.254849 L-Glutamate + 0.59329 Glycine + 0.208303 GTP + 47.0666 H2O + 0.0917461 L-Histidine + 0.281354 L-Isoleucine + 0.189029 Potassium + 0.436303 L-Leucine + 0.332324 L-Lysine + 0.148832 L-Methionine + 0.00840103 Magnesium + 0.000215957 5,10-Methylenetetrahydrofolate + 0.000669178 Mn2+ + 9.68419e-05 Menaquinol 8 + 0.00177318 NAD+ + 0.000432883 NADP+ + 0.179414 L-Phenylalanine + 0.214074 L-Proline + 0.000215957 Pyridoxal 5'-phosphate + 0.000215957 Riboflavin + 0.208977 L-Serine + 0.004201 Sulfate + 0.000215957 5,6,7,8-Tetrahydrofolate + 0.000215957 Thiamine diphosphate + 0.245675 L-Threonine + 0.0550478 L-Tryptophan + 0.133541 L-Tyrosine + 0.0968419 Undecaprenyl-diphospho-N-acetylmuramoyl-(N-acetylglucosamine)-L-ala-D-glu-meso-2,6-diaminopimeloyl-D-ala-D-ala + 0.139553 UTP + 0.409798 L-Valine + 0.000330231 Zinc → 52.2462 ADP + 52.2462 H+ + 52.242 Phosphate + 0.749462 Diphosphate  (cytosol)

5. CYSS2, EC 2.5.1.47
   O-Acetyl-L-serine + Thiosulfate → Acetate + S-Sulfo-L-cysteine  (cytosol)
   Genes: WP_029890842.1

6. 3 hydroxyacyl CoA dehydratase  3 hydroxydodecanoyl CoA (ECOAH5_2)
   (S)-3-Hydroxydodecanoyl-CoA ⇌ H2O + Trans Dodec 2 enoyl CoA  (cytosol)
   Genes: WP_052378764.1

7. Flavodoxin reductase (NADPH) (FLDR), EC 1.19.1.1, 1.19.1.
   H+ + NADPH + Flavodoxin (oxidized) - obsolete → NADP+ + Flavodoxin (reduced) - obsolete  (cytosol)
   Genes: (WP_029889629.1 and WP_052378859.1) or (WP_052378859.1 and WP_084154937.1)

8. Glutaredoxin reductase (GRXR), EC 1.8.4.2
   Glutaredoxin (oxidized) + 2 Reduced glutathione → Glutaredoxin (reduced) + Oxidized glutathione  (cytosol)
   Genes: WP_029890284.1 or WP_029891696.1

9. 3 hydroxyacyl CoA dehydrogenase  acetoacetyl CoA (HACD1_2)
   Acetoacetyl-CoA + H+ + NADH ⇌ NAD+ + S 3 Hydroxybutyryl CoA  (cytosol)
   Genes: WP_029890859.1

10. 3 hydroxyacyl CoA dehydratase  3 hydroxybutanoyl CoA (ECOAH1_2)
   S 3 Hydroxybutyryl CoA ⇌ Crotonoyl-CoA + H2O  (cytosol)
   Genes: WP_052378764.1

11. 3-ketoacyl-CoA thiolase (KAT2), EC 2.3.1.9
   3-Oxohexanoyl-CoA + CoA → Acetyl-CoA + Butanoyl-CoA  (cytosol)
   Genes: WP_029889881.1 or WP_029890053.1 or WP_029891129.1

12. Hydroxymethylglutaryl CoA synthase (ir) (HMGCOASi), EC 2.3.3.10
   Acetoacetyl-CoA + Acetyl-CoA + H2O → CoA + H+ + Hydroxymethylglutaryl CoA  (cytosol)
   Genes: WP_052378689.1

13. 3-ketoacyl-CoA thiolase (KAT3), EC 2.3.1.9
   3-Oxooctanoyl-CoA + CoA → Acetyl-CoA + Hexanoyl-CoA (n-C6:0CoA)  (cytosol)
   Genes: WP_029890053.1 or WP_029891129.1

14. 3-ketoacyl-CoA thiolase (KAT4), EC 2.3.1.9
   3-Oxodecanoyl-CoA + CoA → Acetyl-CoA + Octanoyl-CoA (n-C8:0CoA)  (cytosol)
   Genes: WP_029890053.1 or WP_029891129.1

15. 3-ketoacyl-CoA thiolase (KAT5), EC 2.3.1.9
   3-Oxododecanoyl-CoA + CoA → Acetyl-CoA + Decanoyl-CoA (n-C10:0CoA)  (cytosol)
   Genes: WP_029890053.1 or WP_029891129.1

16. 3-ketoacyl-CoA thiolase (KAT6), EC 2.3.1.9
   3-Oxotetradecanoyl-CoA + CoA → Acetyl-CoA + Dodecanoyl-CoA (n-C12:0CoA)  (cytosol)
   Genes: WP_029890053.1 or WP_029891129.1

17. 3-ketoacyl-CoA thiolase (KAT7), EC 2.3.1.9
   3-Oxohexadecanoyl-CoA + CoA → Acetyl-CoA + Tetradecanoyl-CoA (n-C14:0CoA)  (cytosol)
   Genes: WP_029890053.1 or WP_029891129.1

18. OP4ENH3, EC 4.2.1.80
   H2O + 2-Oxopent-4-enoate → 4-Hydroxy-2-oxopentanoate  (cytosol)
   Genes: WP_029890414.1

19. HOPNTAL3, EC 4.1.3.39
   4-Hydroxy-2-oxopentanoate → Acetaldehyde + Pyruvate  (cytosol)
   Genes: WP_029889169.1